One subsystem of EMBL GEMs Flavobacterium filum DSM 17961, a genome-scale metabolic model of Flavobacterium filum DSM 17961: 5 reactions and 2 genes.
The model file names no subsystems; reactions are grouped by the subsystem or pathway that their identifiers have in BiGG, VMH, KEGG or MetaCyc, so a group may be only a fragment of its pathway.

1. Dehydroshikimate dehydratase, EC 4.2.1.118
   3-Dehydroshikimate → H2O + 3,4-Dihydroxybenzoate  (cytosol)

2. Protocatechuate 3 4 dioxygenase, EC 1.13.11.3
   O2 + 3,4-Dihydroxybenzoate → 2 H+ + Cis,cis-Butadiene-1,2,4-tricarboxylate  (cytosol)

3. MUCCY kt, EC 5.5.1.2
   H+ + Cis,cis-Butadiene-1,2,4-tricarboxylate → 4-Carboxymuconolactone  (cytosol)

4. 3-oxoadipate enol-lactone hydrolase, EC 3.1.1.24
   H2O + 5-Oxo-4,5-dihydrofuran-2-acetate → H+ + 3-Oxoadipate  (cytosol)
   Genes: WP_026710135.1 or WP_026711716.1

5. 3-oxoadipate CoA-transferase, EC 2.8.3.6
   Succinyl-CoA + 3-Oxoadipate → 3-Oxoadipyl-CoA + Succinate  (cytosol)

Genes: WP_026710135.1, WP_026711716.1

Subsystem: Aromatic Compounds Degradation, B Ketoadipate pathway